L-isoleucine biosynthesis in Streptomyces swartbergensis

Class: Amino-acid biosynthesis. Proteins placed by automatic annotation (unreviewed entries).

Sub-pathway: 2-oxobutanoate from pyruvate
Step 1 of 3: (R)-citramalate synthase (EC 2.3.3.21). Genes: CA983_25985 (A0A243RYW2)
  pyruvate + acetyl-CoA + H2O = (3R)-citramalate + CoA + H(+) [RHEA:19045]

Sub-pathway: L-isoleucine from 2-oxobutanoate
Step 1 of 4: acetolactate synthase (EC 2.2.1.6). Genes: CA983_32115 (A0A243RMT5), CA983_32120 (A0A243RMV4)
  2 pyruvate + H(+) = (2S)-2-acetolactate + CO2 [RHEA:25249]
Step 2 of 4: ketol-acid reductoisomerase (NADP(+)) (EC 1.1.1.86); ketol-acid reductoisomerase [NAD(P)(+)] (EC 1.1.1.383). Genes: ilvC (CA983_32125, A0A243RMX1)
  (2R)-2,3-dihydroxy-3-methylbutanoate + NADP(+) = (2S)-2-acetolactate + NADPH + H(+) [RHEA:22068]
  (2R,3R)-2,3-dihydroxy-3-methylpentanoate + NADP(+) = (S)-2-ethyl-2-hydroxy-3-oxobutanoate + NADPH + H(+) [RHEA:13493]
Step 3 of 4: dihydroxy-acid dehydratase (EC 4.2.1.9). Genes: ilvD (CA983_35190, A0A243RHY2)
  (2R,3R)-2,3-dihydroxy-3-methylpentanoate = (S)-3-methyl-2-oxopentanoate + H2O [RHEA:27694]
  (2R)-2,3-dihydroxy-3-methylbutanoate = 3-methyl-2-oxobutanoate + H2O [RHEA:24809]
Step 4 of 4: branched-chain-amino-acid transaminase (EC 2.6.1.42). Genes: CA983_26015 (A0A243RYR3)
  L-isoleucine + 2-oxoglutarate = (S)-3-methyl-2-oxopentanoate + L-glutamate [RHEA:24801]
  L-leucine + 2-oxoglutarate = 4-methyl-2-oxopentanoate + L-glutamate [RHEA:18321]
  L-valine + 2-oxoglutarate = 3-methyl-2-oxobutanoate + L-glutamate [RHEA:24813]

Not placed at a step:
Other members. Genes: CA983_18685 (A0A243S2F7)
